L-proline biosynthesis in Alca torda

Class: Amino-acid biosynthesis. Proteins placed by automatic annotation (unreviewed entries).

Sub-pathway: L-glutamate 5-semialdehyde from L-glutamate
Step 2 of 2: glutamate-5-semialdehyde dehydrogenase (EC 1.2.1.41); glutamate 5-kinase (EC 2.7.2.11). Genes: Aldh18a1 (ALCTOR_R09699, A0A7K6YP21)
  L-glutamate 5-semialdehyde + phosphate + NADP(+) = L-glutamyl 5-phosphate + NADPH + H(+) [RHEA:19541]
  L-glutamate + ATP = L-glutamyl 5-phosphate + ADP [RHEA:14877]

Sub-pathway: L-glutamate 5-semialdehyde from L-ornithine
Step 1 of 1: ornithine aminotransferase (EC 2.6.1.13). Genes: Oat (ALCTOR_R12844, A0A7K6YK47)
  a 2-oxocarboxylate + L-ornithine = L-glutamate 5-semialdehyde + an L-alpha-amino acid [RHEA:13877]
  L-ornithine + 2-oxoglutarate = L-glutamate 5-semialdehyde + L-glutamate [RHEA:25160]

Sub-pathway: L-proline from L-glutamate 5-semialdehyde
Step 1 of 1: pyrroline-5-carboxylate reductase (EC 1.5.1.2). Genes: Pycr2 (ALCTOR_R06184, A0A7K6YHW4), Pycr3 (ALCTOR_R09797, A0A7K6ZBD7)
  L-proline + NAD(+) = (S)-1-pyrroline-5-carboxylate + NADH + 2 H(+) [RHEA:14105]
  L-proline + NADP(+) = (S)-1-pyrroline-5-carboxylate + NADPH + 2 H(+) [RHEA:14109]
